A KEGG organism pathway
Organism: Prevotella heparinolytica (Prokaryotes > Bacteria > Bacteroidota > Bacteroides)
Projected from a reference pathway through KEGG orthologs, so not all of it need apply to this organism.

[Reaction sequence 1 (genes listed for only part of it)]
1) Tetrahydrofolate <=> 5,10-Methylenetetrahydrofolate. 5,10-Methylenetetrahydrofolate + Glycine + H2O <=> Tetrahydrofolate + L-Serine (R00945, EC 2.1.2.1). Catalysed by glycine hydroxymethyltransferase: glyA (C3V43_04350).
2) 5,10-Methylenetetrahydrofolate <=> 5,10-Methenyltetrahydrofolate. 5,10-Methylenetetrahydrofolate + NADP+ <=> 5,10-Methenyltetrahydrofolate + NADPH (R01220, EC 1.5.1.5). Catalysed by methylenetetrahydrofolate dehydrogenase (NADP+) / methenyltetrahydrofolate cyclohydrolase: C3V43_02450.
3) 5,10-Methenyltetrahydrofolate <=> 10-Formyltetrahydrofolate. 5,10-Methenyltetrahydrofolate + H2O <=> 10-Formyltetrahydrofolate + H+ (R01655, EC 3.5.4.9). Catalysed by methylenetetrahydrofolate dehydrogenase (NADP+) / methenyltetrahydrofolate cyclohydrolase: C3V43_02450; methenyltetrahydrofolate cyclohydrolase: C3V43_06980.
4) 10-Formyltetrahydrofolate <=> Tetrahydrofolate. Reaction R00943. No gene is listed for this step.

[Further reactions]
  5-Methyltetrahydrofolate <=> Tetrahydrofolate. 5-Methyltetrahydrofolate + L-Homocysteine <=> Tetrahydrofolate + L-Methionine (R00946, EC 2.1.1.13). Catalysed by 5-methyltetrahydrofolate--homocysteine methyltransferase: metH (C3V43_03775).
  Tetrahydrofolate <=> 5,10-Methylenetetrahydrofolate. [Protein]-S8-aminomethyldihydrolipoyllysine + Tetrahydrofolate <=> Dihydrolipoylprotein + 5,10-Methylenetetrahydrofolate + Ammonia (R04125, EC 2.1.2.10). Catalysed by glycine cleavage system T protein (aminomethyltransferase): gcvT (C3V43_01360).
  5,10-Methylenetetrahydrofolate <=> Dihydrofolate. dUMP + 5,10-Methylenetetrahydrofolate <=> Dihydrofolate + dTMP (R02101, EC 2.1.1.45). Catalysed by thymidylate synthase: C3V43_05760.
  Dihydrofolate <=> Tetrahydrofolate. Tetrahydrofolate + NAD+ <=> Dihydrofolate + NADH + H+ (R00936, EC 1.5.1.3). Catalysed by dihydrofolate reductase: C3V43_05765.
  Dihydrofolate <=> Tetrahydrofolate. Tetrahydrofolate + NADP+ <=> Dihydrofolate + NADPH + H+ (R00939, EC 1.5.1.3). Catalysed by dihydrofolate reductase: C3V43_05765.
  5,10-Methylenetetrahydrofolate => 5-Methyltetrahydrofolate. 5-Methyltetrahydrofolate + NAD+ <=> 5,10-Methylenetetrahydrofolate + NADH + H+ (R07168, EC 1.5.1.54). Catalysed by methylenetetrahydrofolate reductase (NADH): metF (C3V43_07560).
  5,10-Methenyltetrahydrofolate => Folinic acid. Folinic acid <=> 5,10-Methenyltetrahydrofolate + H2O (R02300, EC 2.1.2.10). Catalysed by glycine cleavage system T protein (aminomethyltransferase): gcvT.
  Folinic acid => 5,10-Methenyltetrahydrofolate. ATP + Folinic acid + H+ <=> ADP + Orthophosphate + 5,10-Methenyltetrahydrofolate (R02301, EC 6.3.3.2). Catalysed by glutamate formiminotransferase / 5-formyltetrahydrofolate cyclo-ligase: ftcD (C3V43_06990); 5-formyltetrahydrofolate cyclo-ligase: C3V43_05195.
  5-Formiminotetrahydrofolate <=> Tetrahydrofolate. 5-Formiminotetrahydrofolate + L-Glutamate <=> Tetrahydrofolate + N-Formimino-L-glutamate (R02287, EC 2.1.2.5). Catalysed by glutamate formiminotransferase / 5-formyltetrahydrofolate cyclo-ligase: ftcD.
  5,10-Methenyltetrahydrofolate => Tetrahydrofolate. 5'-Phosphoribosylglycinamide + 5,10-Methenyltetrahydrofolate + H2O <=> 5'-Phosphoribosyl-N-formylglycinamide + Tetrahydrofolate (R04326, EC 2.1.2.2). Catalysed by phosphoribosylglycinamide formyltransferase 1: purN (C3V43_10065).
  Folinic acid => Tetrahydrofolate. Folinic acid + L-Glutamate <=> Tetrahydrofolate + N-Formyl-L-glutamate (R03189, EC 2.1.2.5). Catalysed by glutamate formiminotransferase / 5-formyltetrahydrofolate cyclo-ligase: ftcD.
  10-Formyltetrahydrofolate => Tetrahydrofolate. 10-Formyltetrahydrofolate + H2O <=> Formate + Tetrahydrofolate (R00944, EC 3.5.1.10). Catalysed by formyltetrahydrofolate deformylase: purU (C3V43_12800).
  10-Formyltetrahydrofolate => Tetrahydrofolate. L-Methionyl-tRNA + 10-Formyltetrahydrofolate <=> Tetrahydrofolate + N-Formylmethionyl-tRNA (R03940, EC 2.1.2.9). Catalysed by methionyl-tRNA formyltransferase: C3V43_06030.
  10-Formyltetrahydrofolate <=> Tetrahydrofolate. 10-Formyltetrahydrofolate + 5'-Phosphoribosylglycinamide <=> Tetrahydrofolate + 5'-Phosphoribosyl-N-formylglycinamide (R04325, EC 2.1.2.2). Catalysed by phosphoribosylglycinamide formyltransferase 1: purN.
  10-Formyltetrahydrofolate <=> Tetrahydrofolate. 10-Formyltetrahydrofolate + 1-(5'-Phosphoribosyl)-5-amino-4-imidazolecarboxamide <=> Tetrahydrofolate + 1-(5'-Phosphoribosyl)-5-formamido-4-imidazolecarboxamide (R04560, EC 2.1.2.3). Catalysed by phosphoribosylaminoimidazolecarboxamide formyltransferase / IMP cyclohydrolase: C3V43_07610.
  Folate => Tetrahydrofolate. Tetrahydrofolate + 2 NAD+ <=> Folate + 2 NADH + 2 H+ (R00937, EC 1.5.1.3). Catalysed by dihydrofolate reductase: C3V43_05765.
  Folate => Tetrahydrofolate. Tetrahydrofolate + 2 NADP+ <=> Folate + 2 NADPH + 2 H+ (R00940, EC 1.5.1.3). Catalysed by dihydrofolate reductase: C3V43_05765.
  Folate <=> Dihydrofolate. Dihydrofolate + NAD+ <=> Folate + NADH + H+ (R02235, EC 1.5.1.3). Catalysed by dihydrofolate reductase: C3V43_05765.
  Folate <=> Dihydrofolate. Dihydrofolate + NADP+ <=> Folate + NADPH + H+ (R02236, EC 1.5.1.3). Catalysed by dihydrofolate reductase: C3V43_05765.

Name of this pathway: One carbon pool by folate - Prevotella heparinolytica
KEGG pathway bhf00670
Class: Metabolism > Metabolism of cofactors and vitamins

[Modules complete in this genome]
  Tetrahydrofolate biosynthesis, GTP => THF (M00126)
  Glycine cleavage system (M00621)
